A KEGG organism pathway
Organism: Penaeus vannamei (Pacific white shrimp) (Eukaryotes > Animals > other Arthropods > Crustaceans)
The steps and any description are KEGG's general ones. This genome's genes are matched to them by orthology.

## Reactions
  Lc3Cer => Lc4Cer. UDP-D-galactose + Lc3Cer <=> UDP + Lc4Cer (R06006, EC 2.4.1.86). Catalysed by beta-1,3-galactosyltransferase 1: 113816260, 138862085.
  Lc4Cer => IV2Fuc-Lc4Cer. GDP-L-fucose + Lc4Cer <=> GDP + IV2Fuc-Lc4Cer (R06156, EC 2.4.1.69). Catalysed by galactoside 2-L-fucosyltransferase 1/2: 113803224, 113818155, 113820062.
  (Gal)3 (Glc)1 (GlcNAc)1 (Cer)1 => Type IB glycolipid. GDP-L-fucose + G00038 <=> GDP + Type IB glycolipid (R06170, EC 2.4.1.69). Catalysed by galactoside 2-L-fucosyltransferase 1/2: 113803224, 113818155, 113820062.
  nLc6Cer => VI2Fuc-nLc6. GDP-L-fucose + nLc6Cer <=> GDP + VI2Fuc-nLc6 (R06035, EC 2.4.1.69). Catalysed by galactoside 2-L-fucosyltransferase 1/2: 113803224, 113818155, 113820062.
  IV3Gala-nLc4-Cer => Type II B antigen. GDP-L-fucose + IV3Gala-nLc4-Cer <=> GDP + Type II B antigen (R06027, EC 2.4.1.-). Catalysed by galactoside 2-L-fucosyltransferase 1/2: 113803224, 113818155, 113820062.
  Paragloboside => IV2Fuc-nLc4Cer. GDP-L-fucose + Paragloboside <=> GDP + IV2Fuc-nLc4Cer (R06024, EC 2.4.1.69). Catalysed by galactoside 2-L-fucosyltransferase 1/2: 113803224, 113818155, 113820062.
  Paragloboside => IV4Gala-nLc4-Cer. UDP-D-galactose + Paragloboside <=> UDP + IV4Gala-nLc4-Cer (R11375, EC 2.4.1.228). Catalysed by lactosylceramide 4-alpha-galactosyltransferase: 113802618, 113807137, 113818701, 113819942, 113819943, 113826491, 113830017, 138861846, 138861996.
  Gal-TypeIIA glycolipid => Type IIIH glycolipid. GDP-L-fucose + Gal-TypeIIA glycolipid <=> GDP + Type IIIH glycolipid (R06031, EC 2.4.1.69). Catalysed by galactoside 2-L-fucosyltransferase 1/2: 113803224, 113818155, 113820062.
  (Gal)4 (GalNAc)1 (Glc)1 (GlcNAc)2 (LFuc)1 (Cer)1 => (Gal)4 (GalNAc)1 (Glc)1 (GlcNAc)2 (LFuc)2 (Cer)1. GDP-L-fucose + G00073 <=> GDP + G00074 (R06041, EC 2.4.1.69). Catalysed by galactoside 2-L-fucosyltransferase 1/2: 113803224, 113818155, 113820062.
  GDP-L-fucose + iso-nLc8Cer <=> GDP + Monofucosyllactoisooctaosylceramide (R06085, EC 2.4.1.69). Catalysed by galactoside 2-L-fucosyltransferase 1/2: 113803224, 113818155, 113820062.
  GDP-L-fucose + Monofucosyllactoisooctaosylceramide <=> GDP + G00079 (R06086, EC 2.4.1.69). Catalysed by galactoside 2-L-fucosyltransferase 1/2: 113803224, 113818155, 113820062.
  GDP-L-fucose + iso-nLc8Cer <=> GDP + Monofucosyllactoisooctaosylceramide (R06089, EC 2.4.1.69). Catalysed by galactoside 2-L-fucosyltransferase 1/2: 113803224, 113818155, 113820062.
  GDP-L-fucose + Monofucosyllactoisooctaosylceramide <=> GDP + G00079 (R06090, EC 2.4.1.69). Catalysed by galactoside 2-L-fucosyltransferase 1/2: 113803224, 113818155, 113820062.

This pathway is Glycosphingolipid biosynthesis - lacto and neolacto series - Penaeus vannamei (Pacific white shrimp).
KEGG pathway pvm00601
Class: Metabolism > Glycan biosynthesis and metabolism
